Organism: Acrocarpospora corrugata. Proteins placed by automatic annotation (unreviewed entries).

Sub-pathway: S-adenosyl-L-methionine from L-methionine
Step 1 of 1: methionine adenosyltransferase (EC 2.5.1.6). Genes: metK_1 (Acor_10280, A0A5M3VQA9), metK_2 (Acor_12270, A0A5M3VRN9)
  L-methionine + ATP + H2O = S-adenosyl-L-methionine + phosphate + diphosphate [RHEA:21080]

Pathway: S-adenosyl-L-methionine biosynthesis (amino-acid biosynthesis) in Acrocarpospora corrugata.
